AGORA2 Eisenbergiella tayi ERR1022439: Inositol phosphate metabolism
Organism: Eisenbergiella tayi ERR1022439
9 reactions and 7 genes.

1. Myo-Inositol 1-Phosphatase, EC 3.1.3.25
   H2O + 1D-myo-inositol 1-phosphate(2-) -> myo-inositol + phosphate  (cytosol)
   Genes: ERR1022439.contigs.RAST.CDS.3681
   Rhea 27673; KEGG R01185; MetaNetX MNXR101570

2. inositol 2 dehydrogenase, EC 1.1.1.18
   myo-inositol + NAD+ -> 2-Inosose + H+ + NADH  (cytosol)
   Genes: ERR1022439.contigs.RAST.CDS.4525 or ERR1022439.contigs.RAST.CDS.6531
   MetaNetX MNXR3109

3. 2-Inosose dehydratase, EC 4.2.1.44
   2-Inosose -> D-2,3-Diketo 4-deoxy-epi-inositol + H2O  (cytosol)
   Genes: ERR1022439.contigs.RAST.CDS.3969
   MetaNetX MNXR73960

4. D-2,3-Diketo 4-deoxy-epi-inositol dehydratase, EC 3.7.1
   D-2,3-Diketo 4-deoxy-epi-inositol + H2O -> 2-deoxy-5-keto-D-gluconic acid + H+  (cytosol)
   Genes: ERR1022439.contigs.RAST.CDS.3973
   MetaNetX MNXR87216

5. 5-deoxy-glucuronate isomerase (EC 5.3.1.-), EC 5.3.1.30
   5-Deoxy glucuronic acid <-> 2-deoxy-5-keto-D-gluconic acid  (cytosol)
   Genes: ERR1022439.contigs.RAST.CDS.3972
   MetaNetX MNXR18179

6. 2-Deoxy-5-Keto-D-gluconate kinase, EC 2.7.1.92
   ATP + 2-deoxy-5-keto-D-gluconic acid -> ADP + 6-phosphonato-5-dehydro-2-deoxy-D-gluconate(3-) + H+  (cytosol)
   Genes: ERR1022439.contigs.RAST.CDS.3974 and ERR1022439.contigs.RAST.CDS.3972
   MetaNetX MNXR8291

7. D-2,3-Dikety 4-deoxy-epi-inisitol dehydratase, EC 3.7.1.22
   D-2,3-Diketo 4-deoxy-epi-inositol + H2O -> 5-Deoxy glucuronic acid + H+  (cytosol)
   Genes: ERR1022439.contigs.RAST.CDS.3973
   MetaNetX MNXR75503

8. Myo-Inositol 3-Phosphatase, EC 3.1.3.25
   H2O + 1D-myo-inositol 3-phosphate(2-) -> myo-inositol + phosphate  (cytosol)
   Genes: ERR1022439.contigs.RAST.CDS.3681
   Rhea 30742; KEGG R01187; MetaNetX MNXR101574

9. Myo-Inositol 4-Phosphatase, EC 3.1.3.25
   H2O + 1D-myo-inositol 4-phosphate(2-) -> myo-inositol + phosphate  (cytosol)
   Genes: ERR1022439.contigs.RAST.CDS.3681
   Rhea 30738; KEGG R01186; MetaNetX MNXR101579